Staphylococcus lugdunensis VISLISI_25

Carbohydrate-active enzymes of this genome, by CAZy family (locus or protein name [GenBank protein]).
Taxonomy ID: 28035
Lineage: cellular organisms; Bacteria; Bacillati; Bacillota; Bacilli; Caryophanales; Staphylococcaceae; Staphylococcus
Glycoside Hydrolases (GH) in 15 proteins; GlycosylTransferases (GT) in 22 proteins; Carbohydrate Esterases (CE) in 2 proteins; Carbohydrate-Binding Modules (CBM) in 5 proteins

GH1
  B7468_01530 [ARJ13040.1]
  B7468_03640 [ARJ13444.1]
GH13
  B7468_11180 [ARJ14857.1]
  B7468_06445 [ARJ13960.1]
GH25
  B7468_11550 [ARJ14924.1]
GH32
  B7468_04365 [ARJ13575.1]
  B7468_11670 [ARJ14947.1]
GH73
  B7468_00270 [ARJ12797.1]
  B7468_05225 [ARJ13723.1]
  B7468_01200 [ARJ12975.1]
  B7468_08510 [ARJ14355.1]
  B7468_03195 [ARJ13356.1]
GH170
  B7468_03160 [ARJ13349.1]
GHnc
  B7468_04115 [ARJ13529.1]
  B7468_01730 [ARJ13077.1]
GT2
  B7468_10205 [ARJ14685.1]
  B7468_01585 [ARJ13050.1]
  B7468_01580 [ARJ13049.1]
  B7468_10605 [ARJ14761.1]
  B7468_00625 [ARJ12865.1]
  B7468_09935 [ARJ14631.1]
  B7468_10230 [ARJ14690.1]
  B7468_11925 [ARJ14996.1]
GT4
  B7468_01310 [ARJ12997.1]
  B7468_02185 [ARJ13162.1]
  B7468_01775 [ARJ13085.1]
  B7468_06650 [ARJ14001.1]
  B7468_02940 [ARJ13307.1]
  B7468_10210 [ARJ14686.1]
GT26
  B7468_10260 [ARJ14696.1]
GT28
  B7468_08655 [ARJ14382.1]
  B7468_06970 [ARJ14061.1]
GT51
  B7468_06690 [ARJ14009.1]
  B7468_05425 [ARJ13762.1]
  B7468_04800 [ARJ13661.1]
GT119
  B7468_08205 [ARJ14296.1]
  B7468_04165 [ARJ13539.1]
CE4
  B7468_11915 [ARJ14994.1]
CE9
  B7468_01005 [ARJ12937.1]
CBM50
  B7468_09665 [ARJ14577.1]
  B7468_07665 [ARJ14193.1]
  B7468_06545 [ARJ13980.1]
CBM50+CBM50
  B7468_10105 [ARJ14665.1]
CBM50+CBM50+CBM50
  B7468_11230 [ARJ14866.1]